Gut microbiome atlas model msp_0688: Selenocompound metabolism
Organism: unclassified Lachnospiraceae (metagenomic species pangenome msp_0688)
7 reactions.
The model file names no subsystems; reactions are grouped by the subsystem or pathway that their identifiers have in BiGG, VMH, KEGG or MetaCyc, so a group may be only a fragment of its pathway.

- H2O + Selenomethionine <-> NH3 + 2-Oxobutyrate + Methaneselenol in the cytosol. Selenomethionine methanethiol-lyase (deaminating) (EC 4.4.1.11), no gene assigned.
- ATP + Selenate <-> PPi + Adenylylselenate in the cytosol. ATP:sulfate adenylyltransferase (EC 2.7.7.4), no gene assigned.
- Selenocysteine + O-Succinylhomoserine <-> Succinate + H+ + Selenocystathionine in the cytosol. O-Succinyl-L-homoserine succinate-lyase (adding cysteine) (EC 2.5.1.48), no gene assigned.
- H2O + Selenocystathionine -> NH3 + Pyruvate + Selenohomocysteine in the cytosol. Selenocystathionine L-homocysteine-lyase (deaminating) (EC 4.4.1.8), no gene assigned.
- Selenocysteine + O-Phosphorylhomoserine <-> Phosphate + H+ + Selenocystathionine in the cytosol. O-Phosphorylhomoserine succinate-lyase (adding cysteine) (EC 2.5.1.48), no gene assigned.
- 3 NADPH + 3 H+ + Selenite -> 3 H2O + 3 NADP + Selenide in the cytosol. Hydrogen selenide:NADP+ oxidoreductase (EC 1.8.1.-), no gene assigned.
- H2O + ATP + Selenide <-> Phosphate + AMP + 2 H+ + Selenophosphate in the cytosol. ATP:selenide, water phosphotransferase (EC 2.7.9.3), no gene assigned.